RNA processing > messenger ribonucleoparticle (mRNP) export > TREX/THO mRNP trafficking complex > THO subcomplex
Brachypodium distachyon, MapMan bin assignment (PLAZA 5.0)

Identifier: 16.10.1.1
Parent bin: RNA processing > messenger ribonucleoparticle (mRNP) export > TREX/THO mRNP trafficking complex
Child terms with annotated genes: RNA processing > messenger ribonucleoparticle (mRNP) export > TREX/THO mRNP trafficking complex > THO subcomplex > component THOC1/HPR1 (1); RNA processing > messenger ribonucleoparticle (mRNP) export > TREX/THO mRNP trafficking complex > THO subcomplex > component THOC2/Tho2 (2); RNA processing > messenger ribonucleoparticle (mRNP) export > TREX/THO mRNP trafficking complex > THO subcomplex > component THOC3/Tex1 (1); RNA processing > messenger ribonucleoparticle (mRNP) export > TREX/THO mRNP trafficking complex > THO subcomplex > component THOC5 (1); RNA processing > messenger ribonucleoparticle (mRNP) export > TREX/THO mRNP trafficking complex > THO subcomplex > component THOC6 (1); RNA processing > messenger ribonucleoparticle (mRNP) export > TREX/THO mRNP trafficking complex > THO subcomplex > component THOC7 (2)

RNA processing > messenger ribonucleoparticle (mRNP) export > TREX/THO mRNP trafficking complex > THO subcomplex > component THOC1/HPR1 (1):
LOC100832078

RNA processing > messenger ribonucleoparticle (mRNP) export > TREX/THO mRNP trafficking complex > THO subcomplex > component THOC2/Tho2 (2):
LOC100843152, LOC100846277

RNA processing > messenger ribonucleoparticle (mRNP) export > TREX/THO mRNP trafficking complex > THO subcomplex > component THOC3/Tex1 (1):
- LOC100838230 (THO complex subunit 3)

RNA processing > messenger ribonucleoparticle (mRNP) export > TREX/THO mRNP trafficking complex > THO subcomplex > component THOC5 (1):
- LOC100832556 (THO complex subunit 5B)

RNA processing > messenger ribonucleoparticle (mRNP) export > TREX/THO mRNP trafficking complex > THO subcomplex > component THOC6 (1):
LOC100825336

RNA processing > messenger ribonucleoparticle (mRNP) export > TREX/THO mRNP trafficking complex > THO subcomplex > component THOC7 (2):
LOC100831686, LOC100834629
